EMBL GEMs Nocardioides jensenii JCM 1364 NBRC 14755: Nitrogen metabolism
Organism: Nocardioides jensenii JCM 1364 NBRC 14755
5 reactions and 5 genes.
The model file names no subsystems; reactions are grouped by the subsystem or pathway that their identifiers have in BiGG, VMH, KEGG or MetaCyc, so a group may be only a fragment of its pathway.

- Allantoin + H2O => Allantoate + H+ in the cytosol. Allantoinase (EC 3.5.2.5), encoded by WP_067434290.1.
- ATP + CO2 + Ammonium <=> ADP + Carbamoyl phosphate + 2 H+ in the cytosol. Carbamate kinase (EC 2.7.2.2), encoded by WP_067429721.1 or WP_067436745.1.
- Nicotinamide adenine dinucleotide - reduced + 2 Nitric oxide + 2 O2 => H+ + Nicotinamide adenine dinucleotide + 2 Nitrate in the cytosol. Nitric oxide dioxygenase (EC 1.14.12.17), encoded by WP_067429176.1.
- Nicotinamide adenine dinucleotide phosphate - reduced + 2 Nitric oxide + 2 O2 => H+ + Nicotinamide adenine dinucleotide phosphate + 2 Nitrate in the cytosol. Nitric oxide dioxygenase (EC 1.14.12.17), encoded by WP_067429176.1.
- 2 H+ + H2O + (-)-Ureidoglycolate => CO2 + Glyoxylate + 2 Ammonium in the cytosol. Ureidoglycolate hydrolase (EC 3.5.3.19), encoded by WP_067432842.1.

Genes: WP_067434290.1, WP_067429721.1, WP_067436745.1, WP_067429176.1, WP_067432842.1